Organism: Digitaria exilis
Source: MapMan bin assignment (PLAZA 5.0)

Assembly GTPase (2):
Dexi3A01G0035680, Dexi3B01G0037560

Factor (3):
Dexi4A01G0022030, Dexi4A01G0022020, Dexi4B01G0021260

Factor (2):
Dexi2B01G0035240, Dexi2A01G0036610

Elongation-factor-like regulatory GTPase (4):
Dexi1A01G0016300, Dexi1B01G0015200, Dexi9A01G0015010, Dexi9B01G0013560

Factor (7):
Dexi5A01G0031180, Dexi5B01G0031430, Dexi6A01G0000700, Dexi6A01G0000720, Dexi6A01G0000760, Dexi6B01G0000470, DexiUA01G0025000

Factor (2):
Dexi1A01G0025830, Dexi1B01G0024740

Factor (2):
Dexi9A01G0048590, Dexi9B01G0048000

Assembly factor (1):
Dexi5B01G0013560

MapMan bin: Protein biosynthesis > ribosome biogenesis > large ribosomal subunit (LSU) > LSU processome > 60S ribosomal subunit cytoplasmic maturation
Identifier: 17.1.2.2.3
Parent bin: Protein biosynthesis > ribosome biogenesis > large ribosomal subunit (LSU) > LSU processome
Child terms with annotated genes: Protein biosynthesis > ribosome biogenesis > large ribosomal subunit (LSU) > LSU processome > 60S ribosomal subunit cytoplasmic maturation > ribosome assembly GTPase (LSG1) (2); Protein biosynthesis > ribosome biogenesis > large ribosomal subunit (LSU) > LSU processome > 60S ribosomal subunit cytoplasmic maturation > maturation factor (REIL) (3); Protein biosynthesis > ribosome biogenesis > large ribosomal subunit (LSU) > LSU processome > 60S ribosomal subunit cytoplasmic maturation > maturation factor (NSA2) (2); Protein biosynthesis > ribosome biogenesis > large ribosomal subunit (LSU) > LSU processome > 60S ribosomal subunit cytoplasmic maturation > elongation-factor-like regulatory GTPase (Efl1) (4); Protein biosynthesis > ribosome biogenesis > large ribosomal subunit (LSU) > LSU processome > 60S ribosomal subunit cytoplasmic maturation > maturation factor (Sdo1) (7); Protein biosynthesis > ribosome biogenesis > large ribosomal subunit (LSU) > LSU processome > 60S ribosomal subunit cytoplasmic maturation > maturation factor (OLI2) (2); Protein biosynthesis > ribosome biogenesis > large ribosomal subunit (LSU) > LSU processome > 60S ribosomal subunit cytoplasmic maturation > maturation factor (GDP1) (2); Protein biosynthesis > ribosome biogenesis > large ribosomal subunit (LSU) > LSU processome > 60S ribosomal subunit cytoplasmic maturation > ribosome assembly factor (eIF6) (1)
